Bradyrhizobium sp. 170
======================

Carbohydrate-active enzymes of this genome, by CAZy family (locus or protein name [GenBank protein]).
Taxonomy ID: 2782641
Lineage: cellular organisms; Bacteria; Pseudomonadati; Pseudomonadota; Alphaproteobacteria; Hyphomicrobiales; Nitrobacteraceae; Bradyrhizobium; unclassified Bradyrhizobium
Glycoside Hydrolases (GH) in 45 proteins; GlycosylTransferases (GT) in 74 proteins; Polysaccharide Lyases (PL) in 3 proteins; Carbohydrate Esterases (CE) in 9 proteins; Carbohydrate-Binding Modules (CBM) in 7 proteins

GH1
  IVB05_29970 [UPK01841.1]
  IVB05_03385 [UPK04791.1]
GH3
  IVB05_32615 [UPK02306.1]
  IVB05_01145 [UPK04391.1]
  IVB05_19920 (NagZ) [UPK07572.1]
GH10
  IVB05_38520 [UPK03357.1]
GH13
  IVB05_24815 [UPK00928.1]
  IVB05_10705 (TreY) [UPK05962.1]
  IVB05_10725 (TreS) [UPK05966.1]
GH15
  IVB05_10735 [UPK05968.1]
GH16
  IVB05_03390 [UPK04792.1]
  IVB05_33470 [UPK02459.1]
  IVB05_33540 [UPK02472.1]
GH17
  IVB05_21675 [UPK00381.1]
  IVB05_29965 [UPK01840.1]
GH17+GT2
  IVB05_21685 [UPK00383.1]
GH23
  IVB05_29005 [UPK01673.1]
  IVB05_32875 [UPK02348.1]
  IVB05_39295 [UPK08428.1]
  IVB05_34825 [UPK02701.1]
  IVB05_17940 [UPK07224.1]
  IVB05_19830 [UPK07558.1]
  IVB05_18340 [UPK07293.1]
GH77
  IVB05_10730 (MalQ) [UPK05967.1]
GH79
  IVB05_05675 [UPK05205.1]
GH88
  IVB05_09215 (fragment) [UPK05743.1]
  IVB05_09170 (fragment) [UPK05735.1]
GH102
  IVB05_43115 [UPK04171.1]
GH103
  IVB05_21850 [UPK00412.1]
  IVB05_11115 [UPK06033.1]
  IVB05_05695 [UPK05208.1]
  IVB05_04380 [UPK04973.1]
  IVB05_11250 [UPK06059.1]
  IVB05_05685 [UPK05207.1]
  IVB05_20030 [UPK07593.1]
GH113
  IVB05_38555 [UPK03361.1]
  IVB05_21000 [UPK07760.1]
GH130
  IVB05_40015 [UPK03615.1]
GH176
  IVB05_14690 [UPK06656.1]
GH186
  IVB05_38005 [UPK03268.1]
GHnc
  IVB05_17440 [UPK08092.1]
  IVB05_37680 [UPK03212.1]
GT1
  IVB05_32405 (fragment) [UPK02271.1]
  IVB05_32400 (fragment) [UPK02270.1]
GT2
  IVB05_31590 [UPK02138.1]
  IVB05_32115 [UPK02223.1]
  IVB05_33115 [UPK02394.1]
  IVB05_32925 [UPK02358.1]
  IVB05_31485 [UPK02118.1]
  IVB05_33040 [UPK02379.1]
  IVB05_20770 [UPK07721.1]
  IVB05_37675 [UPK08392.1]
  IVB05_36385 [UPK08378.1]
  IVB05_37435 [UPK03165.1]
  IVB05_10025 (NodC) [UPK05856.1]
  IVB05_29565 [UPK08271.1]
  IVB05_38010 (MdoH) [UPK03269.1]
  IVB05_11340 [UPK06075.1]
GT4
  IVB05_31160 [UPK02056.1]
  IVB05_33085 [UPK02388.1]
  IVB05_32930 [UPK02359.1]
  IVB05_27525 [UPK01413.1]
  IVB05_32425 [UPK02274.1]
  IVB05_32375 [UPK02265.1]
  IVB05_32410 [UPK02272.1]
  IVB05_31020 [UPK02033.1]
  IVB05_27520 [UPK01412.1]
  IVB05_33475 [UPK02460.1]
  IVB05_33525 [UPK02469.1]
  IVB05_14680 [UPK06654.1]
  IVB05_24820 (fragment) [UPK08198.1]
  IVB05_40020 [UPK03616.1]
  IVB05_38535 [UPK08413.1]
  IVB05_33495 [UPK02464.1]
  IVB05_18800 [UPK07377.1]
  IVB05_12535 [UPK06290.1]
  IVB05_34760 [UPK02688.1]
  IVB05_38530 [UPK03358.1]
  IVB05_12530 [UPK06289.1]
  IVB05_12650 [UPK08003.1]
  IVB05_38500 [UPK03354.1]
GT5
  IVB05_14745 (GlgA) [UPK06665.1]
GT9
  IVB05_31155 (WaaF) [UPK02055.1]
GT19
  IVB05_19485 (LpxB) [UPK08121.1]
GT20
  IVB05_01535 [UPK04464.1]
GT23
  IVB05_08305 [UPK05623.1]
GT25
  IVB05_33060 [UPK02383.1]
  IVB05_33045 [UPK02380.1]
GT26
  IVB05_33025 [UPK02376.1]
  IVB05_38525 [UPK08412.1]
  IVB05_37720 [UPK03218.1]
GT28
  IVB05_34535 (MurG) [UPK02648.1]
GT30
  IVB05_36780 [UPK03041.1]
GT32
  IVB05_00705 [UPK04307.1]
GT35
  IVB05_40425 [UPK03685.1]
GT39
  IVB05_35045 [UPK02742.1]
GT51
  IVB05_22205 [UPK00477.1]
  IVB05_22200 [UPK00476.1]
  IVB05_33845 [UPK02524.1]
  IVB05_16200 [UPK06933.1]
  IVB05_41450 (MtgA) [UPK08462.1]
  IVB05_20755 (PbpC) [UPK07718.1]
  IVB05_41705 [UPK03917.1]
GT119
  IVB05_34540 (FtsW) [UPK02649.1]
GT121
  IVB05_31135 [UPK08297.1]
  IVB05_31140 [UPK08298.1]
  IVB05_22030 [UPK00446.1]
GTnc
  IVB05_31125 [UPK02051.1]
  IVB05_29020 [UPK01676.1]
  IVB05_31475 (PseG) [UPK02116.1]
  IVB05_31530 [UPK02126.1]
  IVB05_33325 [UPK02433.1]
  IVB05_11615 [UPK06128.1]
  IVB05_33500 [UPK02465.1]
  IVB05_37665 [UPK03210.1]
PL1
  IVB05_06650 (fragment) [UPK05379.1]
  IVB05_08420 (fragment) [UPK05639.1]
  IVB05_06645 (fragment) [UPK05378.1]
CE4
  IVB05_22985 [UPK00612.1]
  IVB05_17805 [UPK07203.1]
  IVB05_17800 [UPK07202.1]
  IVB05_00315 [UPK04237.1]
  IVB05_14245 (PuuE) [UPK06571.1]
  IVB05_08270 (NodB) [UPK05617.1]
  IVB05_10020 (NodB) [UPK07959.1]
CE9
  IVB05_07110 (NagA) [UPK05458.1]
CE11
  IVB05_34500 [UPK02641.1]
CBM48+GH13
  IVB05_10715 (GlgX) [UPK05964.1]
  IVB05_10710 (TreZ) [UPK05963.1]
  IVB05_10720 (GlgB) [UPK05965.1]
CBM50
  IVB05_06960 [UPK05434.1]
  IVB05_10605 [UPK05945.1]
CBM50+CBM50
  IVB05_19975 [UPK07582.1]
CBMnc
  IVB05_18440 [UPK07313.1]